Pentose phosphate pathway in Flagellimonas CMM7

Genome GCF_021390195.1 (Bacteroidota); 7 of 8 orthologous groups present.

- Zwf, Glucose-6-phosphate dehydrogenase (COG0364; EC 1.1.1.49): LV704_RS02040 (WP_163423755.1, 504 aa), LV704_RS16100 (WP_163422732.1, 510 aa)
- Pgl, 6-phosphogluconolactonase (COG0363; EC 3.1.1.31): LV704_RS15225 (WP_163423131.1, 646 aa), LV704_RS16105 (WP_163422731.1, 237 aa)
- Gnd, 6-phosphogluconate dehydrogenase (COG0362; EC 1.1.1.44): LV704_RS16095 (WP_163422733.1, 469 aa)
- Rpe, Ribulose-5-phosphate 3-epimerase (COG0036; EC 5.1.3.1): LV704_RS03830 (WP_163421661.1, 219 aa)
- RpiB, Ribose 5-phosphate isomerase B (COG0698; EC 5.3.1.6): LV704_RS02025 (WP_163423772.1, 162 aa), LV704_RS08845 (WP_163420732.1, 143 aa)
- TktA, Transketolase (COG0021; EC 2.2.1.1): LV704_RS02030 (WP_163423757.1, 668 aa)
- TalB, Transaldolase (COG0176; EC 2.2.1.2): LV704_RS02020 (WP_163423758.1, 360 aa), LV704_RS16735 (WP_109662770.1, 218 aa)
Not found in this genome: RpiA (COG0120)
